tRNA modification in Variovorax paradoxus B4

Genome GCF_000463015.1 (Betaproteobacteria); 39 of 67 orthologous groups present.

- DusA, tRNA-dihydrouridine synthase (COG0042; EC 1.3.1.91): VAPA_RS11275 (WP_021006904.1, 333 aa), VAPA_RS23430 (WP_021012494.1, 352 aa)
- MiaA, tRNA A37 N6-isopentenylltransferase MiaA (COG0324; EC 2.5.1.75): VAPA_RS17635 (WP_021008125.1, 329 aa)
- MiaB, tRNA A37 methylthiotransferase MiaB (COG0621; EC 2.8.4.3): VAPA_RS05050 (WP_021005687.1, 454 aa), VAPA_RS14585 (WP_021007543.1, 468 aa)
- TsaB, tRNA A37 threonylcarbamoyladenosine modification protein TsaB (COG1214): VAPA_RS25925 (WP_021012954.1, 240 aa)
- TsaC, tRNA A37 threonylcarbamoyladenosine synthetase subunit TsaC/SUA5/YrdC (COG0009; EC 2.7.7.87): VAPA_RS20595 (WP_021008697.1, 211 aa), VAPA_RS25955 (WP_041946254.1, 333 aa)
- TsaD, tRNA A37 threonylcarbamoyltransferase TsaD (COG0533; EC 2.3.1.234): VAPA_RS17900 (WP_021008172.1, 354 aa)
- TsaE, tRNA A37 threonylcarbamoyladenosine biosynthesis protein TsaE (COG0802): VAPA_RS17600 (WP_021008118.1, 169 aa)
- TcdA, tRNA A37 threonylcarbamoyladenosine dehydratase (COG1179): VAPA_RS14025 (WP_230559024.1, 245 aa)
- Bud32, tRNA A37 threonylcarbamoyltransferase component Bud32 (COG3642): VAPA_RS02780 (WP_041945983.1, 305 aa)
- TrmB, tRNA G46 N7-methylase TrmB (COG0220; EC 2.1.1.33): VAPA_RS15770 (WP_021007757.1, 247 aa)
- TrmD, tRNA G37 N-methylase TrmD (COG0336; EC 2.1.1.228): VAPA_RS07745 (WP_021006210.1, 248 aa)
- MnmA, tRNA U34 2-thiouridine synthase MnmA/TrmU, contains the PP-loop ATPase domain (COG0482; EC 2.8.1.13): VAPA_RS02310 (WP_021005157.1, 369 aa)
- MnmC, tRNA U34 5-methylaminomethyl-2-thiouridine-forming methyltransferase MnmC (COG4121; EC 2.1.1.61): VAPA_RS12650 (WP_021007163.1, 615 aa)
- MnmE, tRNA U34 5-carboxymethylaminomethyl modifying GTPase MnmE/TrmE (COG0486): VAPA_RS27055 (WP_021013180.1, 475 aa)
- MnmG, tRNA U34 5-carboxymethylaminomethyl modifying enzyme MnmG/GidA (COG0445): VAPA_RS00215 (WP_021004749.1, 652 aa)
- PcnB, tRNA nucleotidyltransferase/poly(A) polymerase (COG0617; EC 2.7.7.72): VAPA_RS05150 (WP_021005707.1, 419 aa), VAPA_RS07705 (WP_021006203.1, 547 aa)
- QueA, S-adenosylmethionine:tRNA-ribosyltransferase-isomerase (queuine synthetase) (COG0809; EC 2.4.99.17): VAPA_RS25845 (WP_021012938.1, 347 aa)
- QueC, 7-cyano-7-deazaguanine synthase (queuosine biosynthesis) (COG0603; EC 6.3.4.20): VAPA_RS05510 (WP_021005777.1, 237 aa)
- QueD, 6-pyruvoyl-tetrahydropterin synthase (COG0720; EC 4.1.2.50): VAPA_RS21000 (WP_021008776.1, 120 aa)
- QueE, 7-carboxy-7-deazaguanine synthase NrdG/QueE (COG0602; EC:4.3.99.3): VAPA_RS20995 (WP_021008775.1, 212 aa)
- QueFC, NADPH-dependent 7-cyano-7-deazaguanine reductase QueF, C-terminal domain (COG0780; EC 1.7.1.13): VAPA_RS06800 (WP_021006028.1, 292 aa)
- QueG, Epoxyqueuosine reductase QueG (queuosine biosynthesis) (COG1600; EC 1.17.99.6): VAPA_RS17595 (WP_041946502.1, 358 aa), VAPA_RS20830 (WP_021008742.1, 716 aa)
- SelU, tRNA 2-selenouridine synthase SelU, contains rhodanese domain (COG2603; EC 2.5.1.-): VAPA_RS07090 (WP_021006085.1, 357 aa)
- SpoU, tRNA G18 (ribose-2'-O)-methylase SpoU (COG0566; EC 2.1.1.34): VAPA_RS11760 (WP_021006994.1, 248 aa), VAPA_RS14460 (WP_021007519.1, 264 aa)
- TadA, tRNA(Arg) A34 adenosine deaminase TadA (COG0590; EC 3.5.4.33): VAPA_RS13570 (WP_021007347.1, 369 aa), VAPA_RS20275 (WP_021008632.1, 160 aa), VAPA_RS20340 (WP_021008645.1, 174 aa), VAPA_RS33100 (WP_230559075.1, 157 aa)
- RluF, tRNA(Tyr)-35 pseudouridylate synthase RluF (COG1187): VAPA_RS04625 (WP_021005604.1, 236 aa), VAPA_RS08550 (WP_021006368.1, 247 aa), VAPA_RS11630 (WP_021006971.1, 606 aa), VAPA_RS25420 (WP_021012867.1, 273 aa)
- Tgt, Queuine/archaeosine tRNA-ribosyltransferase (COG0343; EC 2.4.2.29): VAPA_RS25855 (WP_021012940.1, 398 aa)
- TilS, tRNA(Ile)-lysidine synthase TilS/MesJ or tRNA-C32 2-thiocytidine synthase TtcA (COG0037; EC 6.3.4.19;EC 2.8.1.-): VAPA_RS05080 (WP_021005693.1, 310 aa), VAPA_RS15550 (WP_021007717.1, 325 aa)
- Trm4, tRNA-C34 or C48 C5-methylase Trm4/Trm9 (COG0144; EC:2.1.1.229;EC 2.1.1.-): VAPA_RS03695 (WP_021005424.1, 448 aa), VAPA_RS06645 (WP_021006001.1, 423 aa)
- Trm7, tRNA-C32/G34 (ribose-2'-O)-methylase Trm7 (COG0293; EC 2.1.1.205): VAPA_RS14415 (WP_021007510.1, 222 aa)
- TrmA, tRNA/tmRNA/rRNA uracil-C5-methylase, TrmA/RlmC/RlmD family (COG2265; EC 2.1.1.35;EC 2.1.1.189;EC 2.1.1.190): VAPA_RS09315 (WP_021006515.1, 482 aa)
- TrmJ, tRNA-C32,U32 (ribose-2'-O)-methylase TrmJ or a related methyltransferase (COG0565; EC 2.1.1.200): VAPA_RS18170 (WP_021008225.1, 243 aa)
- CmoB, tRNA-U34 carboxymethyltransferase CmoB (COG0500; EC 2.5.1.-): VAPA_RS14120 (WP_021007456.1, 254 aa)
- CmoM, tRNA-U34 5-carboxymethoxyuridine methylase CmoM (COG2227; EC:2.1.1.-): VAPA_RS08485 (WP_021006354.1, 242 aa), VAPA_RS17445 (WP_021008089.1, 189 aa), VAPA_RS34120 (WP_021013061.1, 224 aa)
- TapT, tRNA-U47 aminocarboxypropyltransferase TapT (COG1187; EC:2.5.1.25): VAPA_RS04625 (WP_021005604.1, 236 aa), VAPA_RS08550 (WP_021006368.1, 247 aa), VAPA_RS11630 (WP_021006971.1, 606 aa), VAPA_RS25420 (WP_021012867.1, 273 aa)
- TrmL, tRNA(Leu) C34 or U34 (ribose-2'-O)-methylase TrmL, contains SPOUT domain (COG0219; EC 2.1.1.207): VAPA_RS22530 (WP_021009077.1, 153 aa)
- Trm14, tRNA-G6 N2-methylase Trm14 (COG0116; EC 2.1.1.256): VAPA_RS02755 (WP_021005244.1, 412 aa)
- TruA, tRNA-U38,U39,U40 pseudouridine synthase TruA (COG0101; EC 5.4.99.12): VAPA_RS07460 (WP_021006158.1, 270 aa)
- TruB, tRNA-U55 pseudouridine synthase TruB (COG0130; EC 5.4.99.25): VAPA_RS13820 (WP_021007398.1, 318 aa)
Not found in this genome: MiaE (COG4445), Pcc1 (COG2892), Trm11 (COG1041), CCA1 (COG1746), Cgi121 (COG1617), Gcd14 (COG2519), Pus10 (COG1258), SEN2 (COG1676), Tan1 (COG1818), Thg1 (COG4021), TiaS (COG1571), TmcA (COG1444), TmcAL (COG1323), Trl1 (COG5324), Trm5 (COG2520), TrmFO (COG1206), Dcm (COG0270), TrmK (COG2384), TrmN6 (COG4123), TrmO (COG1720), TrmR (COG4122), TrmY (COG1901), Trm1 (COG1867), Trm10 (COG2419), TruD (COG0585), Tyw1 (COG0731), Tyw3 (COG1590),  (COG2117)
